L-histidine biosynthesis in Aestuariibaculum marinum

Class: Amino-acid biosynthesis. Proteins placed by automatic annotation (unreviewed entries).

Sub-pathway: L-histidine from 5-phospho-alpha-D-ribose 1-diphosphate
Step 1 of 9: ATP phosphoribosyltransferase (EC 2.4.2.17). Genes: hisG (ICJ85_01870, A0A8J6PR17)
  1-(5-phospho-beta-D-ribosyl)-ATP + diphosphate = 5-phospho-alpha-D-ribose 1-diphosphate + ATP [RHEA:18473]
Step 3 of 9: phosphoribosyl-AMP cyclohydrolase (EC 3.5.4.19); phosphoribosyl-ATP diphosphatase (EC 3.6.1.31). Genes: hisI (ICJ85_01835, A0A8J6PX89)
  1-(5-phospho-beta-D-ribosyl)-5'-AMP + H2O = 1-(5-phospho-beta-D-ribosyl)-5-[(5-phospho-beta-D-ribosylamino)methylideneamino]imidazole-4-carboxamide [RHEA:20049]
  1-(5-phospho-beta-D-ribosyl)-ATP + H2O = 1-(5-phospho-beta-D-ribosyl)-5'-AMP + diphosphate + H(+) [RHEA:22828]
Step 4 of 9: 1-(5-phosphoribosyl)-5-[(5-phosphoribosylamino)methylideneamino]imidazole-4-carboxamide isomerase (EC 5.3.1.16). Genes: hisA (ICJ85_01845, A0A8J6PYY3)
  1-(5-phospho-beta-D-ribosyl)-5-[(5-phospho-beta-D-ribosylamino)methylideneamino]imidazole-4-carboxamide = 5-[(5-phospho-1-deoxy-D-ribulos-1-ylimino)methylamino]-1-(5-phospho-beta-D-ribosyl)imidazole-4-carboxamide [RHEA:15469]
Step 5 of 9: imidazole glycerol-phosphate synthase (EC 4.3.2.10). Genes: hisF (ICJ85_01840, A0A8J6PTE9)
  5-[(5-phospho-1-deoxy-D-ribulos-1-ylimino)methylamino]-1-(5-phospho-beta-D-ribosyl)imidazole-4-carboxamide + L-glutamine = D-erythro-1-(imidazol-4-yl)glycerol 3-phosphate + 5-amino-1-(5-phospho-beta-D-ribosyl)imidazole-4-carboxamide + L-glutamate + H(+) [RHEA:24793]
Step 5 of 9: imidazole glycerol-phosphate synthase (EC 4.3.2.10); glutaminase (EC 3.5.1.2). Genes: hisH (ICJ85_01850, A0A8J6Q0Y9)
  5-[(5-phospho-1-deoxy-D-ribulos-1-ylimino)methylamino]-1-(5-phospho-beta-D-ribosyl)imidazole-4-carboxamide + L-glutamine = D-erythro-1-(imidazol-4-yl)glycerol 3-phosphate + 5-amino-1-(5-phospho-beta-D-ribosyl)imidazole-4-carboxamide + L-glutamate + H(+) [RHEA:24793]
  L-glutamine + H2O = L-glutamate + NH4(+) [RHEA:15889]
Step 6 of 9: imidazoleglycerol-phosphate dehydratase (EC 4.2.1.19); histidinol-phosphatase (EC 3.1.3.15). Genes: hisB (ICJ85_01855, A0A8J6PP93)
  D-erythro-1-(imidazol-4-yl)glycerol 3-phosphate = 3-(imidazol-4-yl)-2-oxopropyl phosphate + H2O [RHEA:11040]
  L-histidinol phosphate + H2O = L-histidinol + phosphate [RHEA:14465]
Step 7 of 9: histidinol-phosphate transaminase (EC 2.6.1.9). Genes: hisC (ICJ85_01860, A0A8J6PPL1)
  L-histidinol phosphate + 2-oxoglutarate = 3-(imidazol-4-yl)-2-oxopropyl phosphate + L-glutamate [RHEA:23744]
Step 8 of 9: histidinol-phosphatase (EC 3.1.3.15). Genes: ICJ85_15155 (A0A8J6U611)
  L-histidinol phosphate + H2O = L-histidinol + phosphate [RHEA:14465]
Step 9 of 9: histidinol dehydrogenase (EC 1.1.1.23). Genes: hisD (ICJ85_01865, A0A8J6Q715)
  L-histidinol + 2 NAD(+) + H2O = L-histidine + 2 NADH + 3 H(+) [RHEA:20641]
